Prephenate biosynthesis in Oceanisphaera avium

Class: Metabolic intermediate biosynthesis. Proteins placed by automatic annotation (unreviewed entries).

Other members. Genes: tyrA (CBP12_05650, A0A1Y0CXR1)
